# Galactose metabolism - Herbaspirillum sp. meg3
KEGG pathway hee00052
Organism: Herbaspirillum sp. meg3 (Prokaryotes > Bacteria > Betaproteobacteria > Herbaspirillum)
Derived from the reference map by orthology, which does not show that the pathway is active here.
Class: Metabolism > Carbohydrate metabolism

Galactonate degradation, De Ley-Doudoroff pathway, galactonate => glycerate-3P (module M00552, complete in this genome):
1. D-Galactonate => 2-Dehydro-3-deoxy-D-galactonate. D-Galactonate <=> 2-Dehydro-3-deoxy-D-galactonate + H2O (R03033, EC 4.2.1.6). Catalysed by galactonate dehydratase: hmeg3_19045.
2. 2-Dehydro-3-deoxy-D-galactonate => 2-Dehydro-3-deoxy-6-phospho-D-galactonate. ATP + 2-Dehydro-3-deoxy-D-galactonate <=> ADP + 2-Dehydro-3-deoxy-6-phospho-D-galactonate (R03387, EC 2.7.1.58). Catalysed by 2-dehydro-3-deoxygalactonokinase: hmeg3_04640, hmeg3_19035.
3. 2-Dehydro-3-deoxy-6-phospho-D-galactonate => D-Glyceraldehyde 3-phosphate. 2-Dehydro-3-deoxy-6-phospho-D-galactonate <=> Pyruvate + D-Glyceraldehyde 3-phosphate (R01064, EC 4.1.2.21). Catalysed by 2-dehydro-3-deoxyphosphogalactonate aldolase: hmeg3_04635, hmeg3_19040.
4. D-Glyceraldehyde 3-phosphate => 3-Phospho-D-glyceroyl phosphate. D-Glyceraldehyde 3-phosphate + Orthophosphate + NAD+ <=> 3-Phospho-D-glyceroyl phosphate + NADH + H+ (R01061, EC 1.2.1.12). Catalysed by glyceraldehyde 3-phosphate dehydrogenase (phosphorylating): gap (hmeg3_06795).
5. 3-Phospho-D-glyceroyl phosphate => 3-Phospho-D-glycerate. ATP + 3-Phospho-D-glycerate <=> ADP + 3-Phospho-D-glyceroyl phosphate (R01512, EC 2.7.2.3). Catalysed by phosphoglycerate kinase: pgk (hmeg3_20085).

Galactose degradation, Leloir pathway, galactose => alpha-D-glucose-1P (module M00632, partly present):
1. D-Galactose <=> alpha-D-Galactose (R10619, EC 5.1.3.3). Catalysed by aldose 1-epimerase: hmeg3_16495, hmeg3_19030.
2. alpha-D-Galactose => alpha-D-Galactose 1-phosphate. Reaction R01092. No gene is listed for this step.
3. alpha-D-Galactose 1-phosphate + UDP-glucose <=> UDP-alpha-D-galactose + D-Glucose 1-phosphate. Reaction R00955. No gene is listed for this step.
4. UDP-alpha-D-galactose <=> UDP-glucose. UDP-glucose <=> UDP-alpha-D-galactose (R00291, EC 5.1.3.2). Catalysed by UDP-glucose 4-epimerase: galE (hmeg3_01985).

Further reactions:
  alpha-D-Glucose <=> alpha-D-Glucose 6-phosphate. ATP + alpha-D-Glucose <=> ADP + alpha-D-Glucose 6-phosphate (R01786, EC 2.7.1.2). Catalysed by glucokinase: hmeg3_19115.
  D-Glucose 1-phosphate <=> UDP-glucose. UTP + D-Glucose 1-phosphate <=> Diphosphate + UDP-glucose (R00289, EC 2.7.7.9). Catalysed by UTP--glucose-1-phosphate uridylyltransferase: galU (hmeg3_09890), galU (hmeg3_12500).
  D-Glucose 1-phosphate <=> alpha-D-Glucose 6-phosphate (R00959, EC 5.4.2.2). Catalysed by phosphoglucomutase: hmeg3_12485; phosphomannomutase / phosphoglucomutase: hmeg3_21155.

Modules complete in this genome:
  Galactonate degradation, De Ley-Doudoroff pathway, galactonate => glycerate-3P (M00552)
